MapMan bin: Photosynthesis > photophosphorylation > chlororespiration > NADH dehydrogenase-like (NDH) complex > lumen subcomplex L
Species: Phyllostachys edulis
Database: MapMan bin assignment (PLAZA 5.0)
Identifier: 1.1.8.1.4
Parent bin: Photosynthesis > photophosphorylation > chlororespiration > NADH dehydrogenase-like (NDH) complex
Child terms with annotated genes: Photosynthesis > photophosphorylation > chlororespiration > NADH dehydrogenase-like (NDH) complex > lumen subcomplex L > component PnsL1 (1); Photosynthesis > photophosphorylation > chlororespiration > NADH dehydrogenase-like (NDH) complex > lumen subcomplex L > component PnsL2/PQL1 (1); Photosynthesis > photophosphorylation > chlororespiration > NADH dehydrogenase-like (NDH) complex > lumen subcomplex L > component PnsL3/PQL2 (1); Photosynthesis > photophosphorylation > chlororespiration > NADH dehydrogenase-like (NDH) complex > lumen subcomplex L > component PnsL4 (1); Photosynthesis > photophosphorylation > chlororespiration > NADH dehydrogenase-like (NDH) complex > lumen subcomplex L > component PnsL5 (2)

Photosynthesis > photophosphorylation > chlororespiration > NADH dehydrogenase-like (NDH) complex > lumen subcomplex L > component PnsL1 (1):
- PH02Gene18578

Photosynthesis > photophosphorylation > chlororespiration > NADH dehydrogenase-like (NDH) complex > lumen subcomplex L > component PnsL2/PQL1 (1):
PH02Gene25002

Photosynthesis > photophosphorylation > chlororespiration > NADH dehydrogenase-like (NDH) complex > lumen subcomplex L > component PnsL3/PQL2 (1):
- PH02Gene43006

Photosynthesis > photophosphorylation > chlororespiration > NADH dehydrogenase-like (NDH) complex > lumen subcomplex L > component PnsL4 (1):
- PH02Gene01008

Photosynthesis > photophosphorylation > chlororespiration > NADH dehydrogenase-like (NDH) complex > lumen subcomplex L > component PnsL5 (2):
- PH02Gene07419
- PH02Gene25732
